# Bostr.12302s0138 targets

Organism: Boechera stricta
Source: PlantRegMap
Method: promoter motif matches that lie in conserved elements or pass the FunTFBS conservation filter

Targets with a functional binding site (FunTFBS) (192):
Bostr.0124s0016, Bostr.0124s0181, Bostr.0556s0101, Bostr.0556s0297, Bostr.0556s0367, Bostr.0556s0524, Bostr.0568s0179, Bostr.0568s0320, Bostr.0568s0559, Bostr.0597s0065, Bostr.0597s0103, Bostr.0697s0021, Bostr.0697s0120, Bostr.10040s0029, Bostr.10040s0212, Bostr.10040s0213, Bostr.10040s0249, Bostr.10040s0318, Bostr.10089s0033, Bostr.10199s0077, Bostr.10273s0057, Bostr.10273s0109, Bostr.10273s0204, Bostr.10273s0216, Bostr.10273s0459,
Bostr.1040s0058, Bostr.10689s0042, Bostr.10689s0064, Bostr.11793s0032, Bostr.11793s0103, Bostr.12659s0113, Bostr.12659s0374, Bostr.13083s0047, Bostr.13129s0042, Bostr.13129s0062, Bostr.13129s0093, Bostr.13129s0332, Bostr.13129s0343, Bostr.13129s0448, Bostr.13158s0097, Bostr.13158s0103, Bostr.13158s0186, Bostr.13671s0071, Bostr.13671s0182, Bostr.13671s0183, Bostr.13671s0331, Bostr.13671s0387, Bostr.14419s0078, Bostr.1460s0031, Bostr.1460s0151,
Bostr.15654s0046, Bostr.15697s0218, Bostr.15697s0244, Bostr.15697s0345, Bostr.15697s0361, Bostr.15774s0104, Bostr.16335s0085, Bostr.17584s0010, Bostr.18351s0034, Bostr.18351s0308, Bostr.18351s0359, Bostr.18351s0421, Bostr.18473s0075, Bostr.18473s0348, Bostr.19424s0077, Bostr.19424s0120, Bostr.19424s0622, Bostr.19424s0776, Bostr.19424s0905, Bostr.19424s0955, Bostr.19424s0957, Bostr.19424s0990, Bostr.19424s0991, Bostr.19427s0015, Bostr.20129s0051,
Bostr.20129s0461, Bostr.20129s0538, Bostr.20129s0541, Bostr.2021s0002, Bostr.21942s0016, Bostr.22157s0022, Bostr.22252s0109, Bostr.22252s0197, Bostr.22252s0302, Bostr.23794s0237, Bostr.23794s0239, Bostr.23794s0320, Bostr.23794s0352, Bostr.23794s0353, Bostr.23794s0474, Bostr.23794s0502, Bostr.23794s0681, Bostr.23794s0762, Bostr.23794s0831, Bostr.23794s0855, Bostr.24399s0014, Bostr.24399s0043, Bostr.24513s0031, Bostr.24513s0174, Bostr.24513s0224,
Bostr.24561s0001, Bostr.25219s0117, Bostr.25219s0125, Bostr.25219s0254, Bostr.25219s0276, Bostr.25463s0247, Bostr.25542s0003, Bostr.25542s0200, Bostr.25542s0210, Bostr.25542s0215, Bostr.2570s0005, Bostr.2570s0028, Bostr.25993s0223, Bostr.25993s0224, Bostr.25993s0229, Bostr.25993s0273, Bostr.25993s0298, Bostr.25993s0328, Bostr.25993s0337, Bostr.25993s0547, Bostr.2647s0002, Bostr.26527s0386, Bostr.26527s0391, Bostr.26675s0035, Bostr.26675s0042,
Bostr.26675s0122, Bostr.26675s0124, Bostr.26675s0294, Bostr.26833s0260, Bostr.26833s0388, Bostr.26833s0399, Bostr.26833s0406, Bostr.26833s0498, Bostr.26833s0549, Bostr.26833s0763, Bostr.26833s0777, Bostr.26959s0005, Bostr.27991s0013, Bostr.27991s0100, Bostr.28243s0025, Bostr.28625s0292, Bostr.28625s0293, Bostr.28625s0320, Bostr.2902s0200, Bostr.2902s0257, Bostr.2902s0299, Bostr.29223s0175, Bostr.29268s0004, Bostr.29344s0009, Bostr.29514s0002,
Bostr.29514s0061, Bostr.29827s0295, Bostr.2983s0088, Bostr.30275s0440, Bostr.3288s0052, Bostr.3288s0053, Bostr.3288s0082, Bostr.3359s0044, Bostr.3359s0106, Bostr.3640s0016, Bostr.3640s0060, Bostr.3877s0058, Bostr.5763s0067, Bostr.6251s0103, Bostr.6864s0169, Bostr.6864s0229, Bostr.7128s0593, Bostr.7128s0641, Bostr.7200s0044, Bostr.7200s0045, Bostr.7200s0046, Bostr.7200s0090, Bostr.7200s0143, Bostr.7305s0083, Bostr.7365s0054,
Bostr.7867s0232, Bostr.7867s0290, Bostr.7867s0418, Bostr.7867s0447, Bostr.7867s0467, Bostr.7867s0601, Bostr.7867s0634, Bostr.7867s0866, Bostr.7867s0959, Bostr.7867s1193, Bostr.7867s1251, Bostr.7867s1299, Bostr.7867s1399, Bostr.7867s1432, Bostr.7867s1581, Bostr.7903s0130, Bostr.9345s0035

Targets with a motif in a conserved element (693):
Bostr.2902s0041 Bostr.3148s0035 Bostr.7365s0031 Bostr.15774s0233 Bostr.22252s0348 Bostr.1774s0016 Bostr.0556s0331 Bostr.2618s0011 Bostr.25219s0383 Bostr.22252s0295 Bostr.3640s0004 Bostr.12302s0004 Bostr.13671s0352 Bostr.25542s0007 Bostr.6864s0031 Bostr.0556s0777 Bostr.19424s0424 Bostr.13208s0033 Bostr.0568s0541 Bostr.27991s0043 Bostr.5325s0111 Bostr.28625s0295 Bostr.7903s0117 Bostr.13671s0254 Bostr.3148s0132
Bostr.7867s1450 Bostr.19424s0851 Bostr.23794s0072 Bostr.25219s0224 Bostr.19427s0061 Bostr.15697s0307 Bostr.22252s0279 Bostr.0568s0254 Bostr.22252s0081 Bostr.6758s0083 Bostr.13208s0032 Bostr.7128s0252 Bostr.5763s0054 Bostr.3359s0164 Bostr.7867s0380 Bostr.11793s0043 Bostr.19424s0303 Bostr.7867s1421 Bostr.3148s0043 Bostr.29246s0012 Bostr.7128s0270 Bostr.28625s0149 Bostr.7365s0055 Bostr.23794s0761 Bostr.22157s0106
Bostr.13158s0096 Bostr.1460s0192 Bostr.13129s0446 Bostr.14419s0069 Bostr.23794s0266 Bostr.19424s1003 Bostr.28625s0178 Bostr.10199s0059 Bostr.25542s0018 Bostr.9345s0046 Bostr.26675s0195 Bostr.28625s0197 Bostr.0124s0038 Bostr.5763s0013 Bostr.26527s0363 Bostr.13129s0107 Bostr.19424s0363 Bostr.20505s0042 Bostr.22252s0251 Bostr.20129s0160 Bostr.25993s0234 Bostr.26527s0418 Bostr.23794s0607 Bostr.13129s0102 Bostr.0568s0149
Bostr.25993s0366 Bostr.27991s0078 Bostr.0568s0373 Bostr.7867s1362 Bostr.13175s0100 Bostr.25993s0003 Bostr.0568s0451 Bostr.18351s0073 Bostr.7128s0130 Bostr.25993s0367 Bostr.23794s0211 Bostr.30275s0195 Bostr.13671s0257 Bostr.25463s0354 Bostr.1460s0134 Bostr.7867s0800 Bostr.12659s0263 Bostr.19046s0078 Bostr.12659s0020 Bostr.0556s0328 Bostr.23794s0749 Bostr.27991s0097 Bostr.0568s0274 Bostr.14419s0057 Bostr.13671s0052
Bostr.19424s0200 Bostr.7128s0074 Bostr.23997s0007 Bostr.19046s0042 Bostr.6864s0006 Bostr.26527s0336 Bostr.24513s0138 Bostr.6758s0079 Bostr.26833s0526 Bostr.20055s0019 Bostr.18351s0439 Bostr.20055s0075 Bostr.2570s0258 Bostr.20129s0023 Bostr.10273s0462 Bostr.8819s0133 Bostr.22252s0274 Bostr.7867s0288 Bostr.30275s0007 Bostr.25570s0016 Bostr.0697s0153 Bostr.2570s0067 Bostr.18351s0223 Bostr.5325s0009 Bostr.13129s0055
Bostr.26675s0422 Bostr.13404s0004 Bostr.20129s0536 Bostr.13129s0286 Bostr.7128s0607 Bostr.13671s0343 Bostr.0556s0776 Bostr.15697s0072 Bostr.1460s0163 Bostr.10199s0118 Bostr.13158s0272 Bostr.0697s0152 Bostr.10273s0168 Bostr.25219s0545 Bostr.2902s0366 Bostr.25542s0161 Bostr.28625s0264 Bostr.7128s0612 Bostr.13129s0250 Bostr.23794s0351 Bostr.24340s0005 Bostr.0568s0424 Bostr.19424s0995 Bostr.0597s0043 Bostr.2570s0101
Bostr.20129s0043 Bostr.25219s0379 Bostr.26527s0437 Bostr.2618s0016 Bostr.12659s0010 Bostr.12659s0021 Bostr.3640s0014 Bostr.18473s0254 Bostr.25219s0336 Bostr.23794s0206 Bostr.0568s0024 Bostr.20129s0296 Bostr.13671s0258 Bostr.30275s0162 Bostr.15654s0005 Bostr.10273s0097 Bostr.23794s0024 Bostr.10273s0333 Bostr.19424s0925 Bostr.0697s0062 Bostr.10273s0023 Bostr.30275s0165 Bostr.19424s0820 Bostr.18473s0093 Bostr.26959s0417
Bostr.19424s0472 Bostr.10273s0133 Bostr.23794s0577 Bostr.26675s0071 Bostr.25542s0189 Bostr.8819s0174 Bostr.7867s1403 Bostr.13158s0314 Bostr.26833s0736 Bostr.15774s0059 Bostr.8819s0058 Bostr.26326s0104 Bostr.12587s0004 Bostr.6758s0017 Bostr.20903s0166 Bostr.0568s0526 Bostr.26959s0435 Bostr.20129s0289 Bostr.7867s0653 Bostr.25463s0212 Bostr.19424s0740 Bostr.22252s0096 Bostr.2570s0287 Bostr.26527s0285 Bostr.7200s0061
Bostr.6251s0144 Bostr.12659s0328 Bostr.25542s0051 Bostr.29827s0034 Bostr.20505s0105 Bostr.25993s0095 Bostr.0568s0496 Bostr.7128s0477 Bostr.7867s0654 Bostr.3359s0090 Bostr.18351s0027 Bostr.26833s0677 Bostr.13129s0363 Bostr.26833s0247 Bostr.29344s0006 Bostr.10273s0093 Bostr.3640s0003 Bostr.28625s0015 Bostr.25993s0004 Bostr.18351s0074 Bostr.7128s0611 Bostr.30275s0291 Bostr.7128s0025 Bostr.20129s0308 Bostr.20129s0058
Bostr.25542s0176 Bostr.25219s0544 Bostr.2199s0012 Bostr.0124s0173 Bostr.30275s0257 Bostr.20903s0010 Bostr.14419s0061 Bostr.23794s0598 Bostr.2570s0164 Bostr.12659s0334 Bostr.26092s0002 Bostr.13129s0255 Bostr.12659s0079 Bostr.28625s0179 Bostr.0568s0139 Bostr.13158s0095 Bostr.0556s0729 Bostr.15774s0114 Bostr.1460s0194 Bostr.25993s0506 Bostr.18473s0090 Bostr.4824s0045 Bostr.23794s0597 Bostr.10273s0323 Bostr.23794s0708
Bostr.13129s0277 Bostr.9638s0049 Bostr.25542s0017 Bostr.27895s0050 Bostr.25463s0353 Bostr.13208s0034 Bostr.12659s0284 Bostr.12659s0002 Bostr.12659s0078 Bostr.26833s0718 Bostr.24513s0105 Bostr.13129s0115 Bostr.27991s0135 Bostr.0124s0138 Bostr.26959s0318 Bostr.14419s0062 Bostr.0568s0356 Bostr.23794s0039 Bostr.12659s0219 Bostr.29044s0062 Bostr.3359s0046 Bostr.19046s0026 Bostr.28794s0002 Bostr.13158s0080 Bostr.23794s0608
Bostr.19424s1057 Bostr.25542s0230 Bostr.25993s0142 Bostr.3288s0133 Bostr.27895s0168 Bostr.29044s0055 Bostr.26833s0697 Bostr.5763s0018 Bostr.13129s0353 Bostr.26833s0428 Bostr.14419s0068 Bostr.29044s0095 Bostr.22252s0158 Bostr.7867s0763 Bostr.2983s0211 Bostr.18351s0092 Bostr.13129s0405 Bostr.0568s0260 Bostr.2983s0150 Bostr.18473s0260 Bostr.7867s1237 Bostr.7867s0603 Bostr.19424s0537 Bostr.0556s0115 Bostr.19424s0134
Bostr.23794s0487 Bostr.19424s0725 Bostr.13129s0483 Bostr.24513s0132 Bostr.19424s0361 Bostr.7867s0828 Bostr.2128s0123 Bostr.12302s0141 Bostr.0597s0098 Bostr.2902s0112 Bostr.7867s1423 Bostr.30057s0083 Bostr.7867s0512 Bostr.3359s0165 Bostr.29223s0041 Bostr.18473s0195 Bostr.26326s0005 Bostr.18351s0260 Bostr.0556s0114 Bostr.15774s0039 Bostr.26527s0131 Bostr.30275s0475 Bostr.10040s0299 Bostr.13671s0465 Bostr.0556s0375
Bostr.30275s0290 Bostr.23794s0113 Bostr.7867s1174 Bostr.30275s0200 Bostr.7867s0988 Bostr.26527s0278 Bostr.7867s0799 Bostr.29223s0015 Bostr.13129s0162 Bostr.7128s0021 Bostr.7200s0095 Bostr.29268s0001 Bostr.2902s0034 Bostr.2570s0053 Bostr.13175s0016 Bostr.26833s0123 Bostr.2021s0109 Bostr.22252s0108 Bostr.19424s0255 Bostr.23794s0854 Bostr.10273s0046 Bostr.25219s0337 Bostr.23794s0556 Bostr.2618s0006 Bostr.28625s0215
Bostr.2902s0137 Bostr.6251s0045 Bostr.20910s0009 Bostr.22252s0164 Bostr.3148s0086 Bostr.8705s0001 Bostr.5022s0036 Bostr.30275s0075 Bostr.28625s0248 Bostr.13671s0342 Bostr.22252s0112 Bostr.26833s0394 Bostr.0568s0501 Bostr.27895s0148 Bostr.7128s0635 Bostr.12659s0333 Bostr.0568s0322 Bostr.8169s0001 Bostr.26833s0263 Bostr.4824s0071 Bostr.20903s0106 Bostr.19424s0670 Bostr.6864s0276 Bostr.26527s0321 Bostr.5022s0068
Bostr.26675s0321 Bostr.2902s0218 Bostr.19424s0395 Bostr.7128s0346 Bostr.26833s0088 Bostr.13129s0106 Bostr.2618s0009 Bostr.20129s0302 Bostr.29044s0089 Bostr.30275s0476 Bostr.18473s0046 Bostr.12659s0120 Bostr.26833s0473 Bostr.0124s0014 Bostr.22252s0131 Bostr.2902s0237 Bostr.30275s0240 Bostr.13129s0276 Bostr.0568s0015 Bostr.19424s0842 Bostr.27991s0217 Bostr.25219s0093 Bostr.2570s0069 Bostr.26675s0217 Bostr.9345s0057
Bostr.18473s0101 Bostr.13129s0494 Bostr.7128s0691 Bostr.26833s0897 Bostr.0124s0013 Bostr.29223s0145 Bostr.26833s0141 Bostr.26833s0435 Bostr.25993s0306 Bostr.0568s0036 Bostr.19424s0139 Bostr.7867s0927 Bostr.10273s0202 Bostr.13129s0403 Bostr.7867s1466 Bostr.15697s0085 Bostr.18473s0347 Bostr.20129s0535 Bostr.23997s0009 Bostr.15774s0223 Bostr.25219s0487 Bostr.13129s0241 Bostr.7903s0136 Bostr.25542s0160 Bostr.25542s0100
Bostr.2902s0118 Bostr.28243s0005 Bostr.10273s0215 Bostr.20129s0502 Bostr.0568s0210 Bostr.0124s0052 Bostr.13671s0458 Bostr.26833s0262 Bostr.15697s0174 Bostr.22157s0008 Bostr.23794s0809 Bostr.26675s0037 Bostr.5022s0099 Bostr.17016s0004 Bostr.26527s0442 Bostr.6251s0062 Bostr.13208s0046 Bostr.26833s0720 Bostr.7867s0661 Bostr.26675s0263 Bostr.26689s0001 Bostr.6864s0184 Bostr.4824s0062 Bostr.19424s0821 Bostr.12659s0295
Bostr.15774s0245 Bostr.7867s1330 Bostr.7867s0279 Bostr.19424s0705 Bostr.13129s0404 Bostr.0556s0705 Bostr.15697s0022 Bostr.7867s1272 Bostr.1460s0029 Bostr.2902s0141 Bostr.6251s0130 Bostr.10273s0360 Bostr.6251s0059 Bostr.22252s0273 Bostr.5763s0014 Bostr.0568s0211 Bostr.20903s0103 Bostr.13129s0419 Bostr.6758s0024 Bostr.30275s0416 Bostr.22252s0107 Bostr.29044s0114 Bostr.13129s0101 Bostr.11793s0127 Bostr.7867s1439
Bostr.10273s0293 Bostr.15697s0175 Bostr.29827s0075 Bostr.13083s0023 Bostr.26833s0772 Bostr.10273s0285 Bostr.15774s0167 Bostr.7867s0564 Bostr.24513s0083 Bostr.0597s0175 Bostr.21554s0008 Bostr.26326s0073 Bostr.7867s0567 Bostr.7867s1509 Bostr.30275s0023 Bostr.6864s0036 Bostr.26833s0102 Bostr.0568s0068 Bostr.25993s0494 Bostr.5022s0053 Bostr.15697s0432 Bostr.3148s0011 Bostr.0568s0017 Bostr.0568s0144 Bostr.7867s0833
Bostr.30275s0151 Bostr.13671s0050 Bostr.13129s0414 Bostr.10040s0205 Bostr.10064s0047 Bostr.26833s0153 Bostr.20903s0062 Bostr.23794s0157 Bostr.7365s0015 Bostr.23794s0357 Bostr.18351s0311 Bostr.10040s0241 Bostr.10040s0196 Bostr.18351s0333 Bostr.2199s0027 Bostr.7867s0712 Bostr.13158s0064 Bostr.5022s0107 Bostr.2570s0241 Bostr.7867s0883 Bostr.20505s0075 Bostr.2902s0367 Bostr.25301s0002 Bostr.12659s0212 Bostr.20903s0065
Bostr.28243s0060 Bostr.26959s0232 Bostr.2618s0038 Bostr.28625s0124 Bostr.28625s0146 Bostr.7128s0024 Bostr.12659s0100 Bostr.0124s0174 Bostr.25993s0060 Bostr.7867s0575 Bostr.2983s0045 Bostr.23794s0482 Bostr.0556s0478 Bostr.7867s1484 Bostr.18351s0422 Bostr.13218s0001 Bostr.24513s0112 Bostr.20055s0043 Bostr.25542s0027 Bostr.19424s0697 Bostr.7867s0732 Bostr.7128s0606 Bostr.28625s0188 Bostr.2902s0266 Bostr.7867s1604
Bostr.5763s0085 Bostr.7867s0030 Bostr.29223s0136 Bostr.10058s0037 Bostr.3751s0003 Bostr.22252s0095 Bostr.25542s0241 Bostr.23794s0531 Bostr.19424s0567 Bostr.7867s1139 Bostr.28625s0198 Bostr.5022s0034 Bostr.19424s0796 Bostr.27991s0003 Bostr.23794s0734 Bostr.2983s0049 Bostr.10040s0028 Bostr.25570s0009 Bostr.29827s0253 Bostr.4825s0015 Bostr.19424s0848 Bostr.9345s0043 Bostr.7128s0153 Bostr.26833s0072 Bostr.12302s0102
Bostr.0124s0118 Bostr.7867s0830 Bostr.7128s0108 Bostr.7128s0334 Bostr.23794s0162 Bostr.13129s0163 Bostr.25219s0209 Bostr.26833s0902 Bostr.20129s0024 Bostr.2128s0127 Bostr.25219s0223 Bostr.6864s0232 Bostr.5763s0045 Bostr.2902s0140 Bostr.7365s0057 Bostr.29223s0123 Bostr.26833s0853 Bostr.15697s0450 Bostr.0597s0176 Bostr.22252s0278 Bostr.25219s0378 Bostr.25993s0174 Bostr.4824s0069 Bostr.21942s0014 Bostr.29268s0012
Bostr.0556s0585 Bostr.0597s0122 Bostr.2570s0268 Bostr.0899s0002 Bostr.18351s0423 Bostr.25542s0026 Bostr.7305s0021 Bostr.15697s0423 Bostr.7867s0365 Bostr.25463s0081 Bostr.6864s0245 Bostr.18351s0259 Bostr.7867s1157 Bostr.20055s0065 Bostr.2570s0123 Bostr.13671s0048 Bostr.22252s0080 Bostr.12722s0030 Bostr.6758s0045 Bostr.3288s0032 Bostr.13129s0362 Bostr.13129s0511 Bostr.26833s0509 Bostr.22252s0173 Bostr.25993s0515
Bostr.2128s0040 Bostr.27895s0149 Bostr.1460s0189 Bostr.25542s0047 Bostr.24513s0106 Bostr.1040s0047 Bostr.20129s0152 Bostr.26833s0427 Bostr.7867s1440 Bostr.1460s0135 Bostr.7867s1225 Bostr.26527s0441 Bostr.2902s0356 Bostr.25993s0243 Bostr.0697s0105 Bostr.14881s0010 Bostr.7867s1095 Bostr.26833s0005 Bostr.26833s0675 Bostr.0556s0060 Bostr.3148s0048 Bostr.7128s0385 Bostr.24513s0217 Bostr.26675s0436 Bostr.24513s0190
Bostr.26833s0338 Bostr.10064s0046 Bostr.18351s0418 Bostr.7128s0634 Bostr.20129s0495 Bostr.0556s0106 Bostr.2902s0364 Bostr.1460s0072 Bostr.5022s0108 Bostr.26833s0649 Bostr.15774s0166 Bostr.26833s0068 Bostr.25219s0262 Bostr.2199s0002 Bostr.7903s0109 Bostr.19424s0526 Bostr.26833s0105 Bostr.25542s0110 Bostr.7903s0009 Bostr.2570s0095 Bostr.19424s0888 Bostr.7903s0080 Bostr.19424s0135 Bostr.29223s0082 Bostr.20129s0390
Bostr.19424s0360 Bostr.5022s0010 Bostr.7867s1597 Bostr.29223s0112 Bostr.25463s0156 Bostr.9345s0008 Bostr.13129s0155 Bostr.2983s0205 Bostr.2902s0336 Bostr.10199s0119 Bostr.6758s0034 Bostr.7867s1458 Bostr.7128s0258 Bostr.5325s0110 Bostr.15697s0162 Bostr.13208s0005 Bostr.2902s0165 Bostr.26833s0650
